A KEGG organism pathway
Organism: Acidihalobacter prosperus (Prokaryotes > Bacteria > other Gammaproteobacteria > Acidihalobacter)
Projected from a reference pathway through KEGG orthologs, so not all of it need apply to this organism.

## Genes
BI364_08600: transcription-repair coupling factor [K03723; EC 5.6.2.4]
BI364_12525: excinuclease ABC subunit A [K03701]
BI364_07585: excinuclease ABC subunit B [K03702]
BI364_08505: excinuclease ABC subunit C [K03703]
BI364_15170: DNA helicase II [K03657; EC 5.6.2.4]
BI364_10625: DNA ligase (NAD(+)) LigA [K01972; EC 6.5.1.2]

This pathway is Nucleotide excision repair - Acidihalobacter prosperus.
KEGG pathway aprs03420
Class: Genetic Information Processing > Replication and repair

Nucleotide excision repair (NER) is a mechanism to recognize and repair bulky DNA damage caused by compounds, environmental carcinogens, and exposure to UV-light. In humans hereditary defects in the NER pathway are linked to at least three diseases: xeroderma pigmentosum (XP), Cockayne syndrome (CS), and trichothiodystrophy (TTD). The repair of damaged DNA involves at least 30 polypeptides within two different sub-pathways of NER known as transcription-coupled repair (TCR-NER) and global genome repair (GGR-NER). TCR refers to the expedited repair of lesions located in the actively transcribed strand of genes by RNA polymerase II (RNAP II). In GGR-NER the first step of damage recognition involves XPC-hHR23B complex together with XPE complex (in prokaryotes, uvrAB complex). The following steps of GGR-NER and TCR-NER are similar.
